cyanate degradation

Organism: Oryza rufipogon
Source: OrufipogonCyc enzyme list, placed on PMN pathways by enzyme name (computationally predicted pathway/genome database)

Identifier: CYANCAT-PWY
Synonyms: cyanate catabolism
Pathway class: Detoxification; Nitrogen Compound Metabolism
Evidence in the reference record: experimental

Summary (from the reference record of this pathway):
General background: The catabolic activities involved in the degradation of cyanate in plants correspond to the outlined pathway in microorganisms [PMID 12232176]. The first enzyme, catalyzing the hydratation of cyanate to form the intermediate carbamate and final products ammonia and carbon dioxide (former EC 4.3.99.1 has been changed to the present EC 4.2.1.104) has not yet been identified in Arabidopsis. The second step catalyzed by carbonic anhydrase (syn. carbonate dehydratase - EC 4.2.1.1) comprises the reversible hydration of CO2 to bicarbonate, a reaction underlying many diverse physiological processes [PMID 8673298]. About the pathway: Carbonic anhydrases (CA's) in plants are divided into three groups, α-CA, β-CA and γ-CA. Carbon anhydrases are zinc metalloenzymes representing one of the most abundant soluble proteins in leaves of higher plants. Although identified in the three domains of life: archaea, bacteria and plants, underlining their vital metabolic importance, none of the carbonic anhydrases have been characterized in plants on a biochemical basis. However, their various functions exceeding the mere detoxification of cyanate has been the late focus in research elucidating the catalytic function [PMID 12147257] and role of CA's in plant metabolism. To date eight α-CAs, six β-CAs [PMID 17407539] and three γ-CAs (plus two γ-CA like proteins) [PMID 15604675] [PMID 16407270] have been identified in Arabidopsis thaliana. The familie of β-CA, restricted to plants and other eucaryotes [PMID 8673298] has been found to be involved in maintaining the supply of CO2 for Rubisco in the chloroplast [PMID 1463847] [PMID 8029363] or as a cytosolic enzyme catalyzing bicarbonate synthesis to feed the PEP carboxylase [PMID 7520589]. Β-carbonic anhydrases are targeted toward chloroplast (βCA1, βCA5), cytosol (β-CA2, β-CA3), plasma membrane (β-CA4) and mitochondria (β-CA6). This targeting and specific induced expression of those genes indicates that β-CA's play particular roles in the various compartments, tissues and organs of plants [PMID 17407539]. The γ-CA's, including the γ-CA like proteins have been demonstrated to be part of the complex of mitochondrial complex I [PMID 15821992] forming one out of three subcomplexes, i.e. the spherical extra matrix domain [PMID 16407270].

Steps:
1. carbamate + 2 H+ => CO2 + ammonium (EC 4.2.1.104; RXN0-5222; spontaneous)
   follows step 3
2. CO2 + H2O <=> hydrogen carbonate + H+ (EC 4.2.1.1; RXN0-5224)
   enzyme: carbonic anhydrase, encoded by ORUFI09G13550, ORUFI09G14140, ORUFI02G20240, ORUFI04G13100, ORUFI06G22180, ORUFI11G03330, ORUFI12G03700, ORUFI01G27010, ORUFI01G27020, ORUFI08G17000, ORUFI08G17020, ORUFI08G19870, ORUFI08G19890
3. cyanate + hydrogen carbonate + H+ => carbamate + CO2 (EC 4.2.1.104; R524-RXN)
   enzyme: cyanase, encoded by ORUFI10G13610

Genes (14): ORUFI09G13550, ORUFI09G14140, ORUFI02G20240, ORUFI04G13100, ORUFI06G22180, ORUFI11G03330, ORUFI12G03700, ORUFI01G27010, ORUFI01G27020, ORUFI08G17000, ORUFI08G17020, ORUFI08G19870, ORUFI08G19890, ORUFI10G13610
